Thyroid hormone biosynthesis in Perca flavescens

Class: Hormone biosynthesis. Proteins placed by automatic annotation (unreviewed entries).

Member: NAD(P)H oxidase (H2O2-forming) (EC 1.6.3.1). Genes: EPR50_G00087650 (A0A484D2D9)
  NADH + O2 + H(+) = H2O2 + NAD(+) [RHEA:11264]
  NADPH + O2 + H(+) = H2O2 + NADP(+) [RHEA:11260]
